Valine, leucine and isoleucine biosynthesis - Escherichia ruysiae
KEGG pathway eruy00290
Organism: Escherichia ruysiae (Prokaryotes > Bacteria > Enterobacteria > Escherichia)
Derived from the reference map by orthology, which does not show that the pathway is active here.
Class: Metabolism > Amino acid metabolism

Valine/isoleucine biosynthesis, pyruvate => valine / 2-oxobutanoate => isoleucine (module M00019, complete in this genome):
1) Pyruvate => (S)-2-Acetolactate. (S)-2-Acetolactate + CO2 <=> 2 Pyruvate (R00226, EC 2.2.1.6). Catalysed by acetolactate synthase I/II/III large subunit: ilvG (OSH18_12770), ilvB (OSH18_13190), ilvI (OSH18_09235); acetolactate synthase I/III small subunit: ilvN (OSH18_13195), ilvN (OSH18_09230); acetolactate synthase II small subunit: ilvM (OSH18_12765).
2) (S)-2-Acetolactate <=> 3-Hydroxy-3-methyl-2-oxobutanoic acid (R05071, EC 1.1.1.86). Catalysed by ketol-acid reductoisomerase: ilvC (OSH18_12740).
3) 3-Hydroxy-3-methyl-2-oxobutanoic acid <=> (R)-2,3-Dihydroxy-3-methylbutanoate. (R)-2,3-Dihydroxy-3-methylbutanoate + NADP+ <=> 3-Hydroxy-3-methyl-2-oxobutanoic acid + NADPH + H+ (R04440, EC 1.1.1.86). Catalysed by ketol-acid reductoisomerase: ilvC.
  Alternative to steps 2-3: (S)-2-Acetolactate => (R)-2,3-Dihydroxy-3-methylbutanoate. (R)-2,3-Dihydroxy-3-methylbutanoate + NADP+ <=> (S)-2-Acetolactate + NADPH + H+ (R04439, EC 1.1.1.86). Catalysed by ketol-acid reductoisomerase: ilvC.
4) (R)-2,3-Dihydroxy-3-methylbutanoate => 3-Methyl-2-oxobutanoic acid. (R)-2,3-Dihydroxy-3-methylbutanoate <=> 3-Methyl-2-oxobutanoic acid + H2O (R04441, EC 4.2.1.9). Catalysed by dihydroxy-acid dehydratase: ilvD (OSH18_12755).
5) 3-Methyl-2-oxobutanoic acid => L-Valine. L-Valine + 2-Oxoglutarate <=> 3-Methyl-2-oxobutanoic acid + L-Glutamate (R01214, EC 2.6.1.42). Catalysed by branched-chain amino acid aminotransferase: ilvE (OSH18_12760).
6) New starting compound: 2-Oxobutanoate => (S)-2-Aceto-2-hydroxybutanoate. Pyruvate + 2-Oxobutanoate <=> (S)-2-Aceto-2-hydroxybutanoate + CO2 (R08648, EC 2.2.1.6). Catalysed by acetolactate synthase I/II/III large subunit: ilvG, ilvB, ilvI; acetolactate synthase I/III small subunit: ilvN; acetolactate synthase II small subunit: ilvM.
7) (S)-2-Aceto-2-hydroxybutanoate <=> (R)-3-Hydroxy-3-methyl-2-oxopentanoate (R05069, EC 1.1.1.86). Catalysed by ketol-acid reductoisomerase: ilvC.
8) (R)-3-Hydroxy-3-methyl-2-oxopentanoate <=> (R)-2,3-Dihydroxy-3-methylpentanoate. (R)-2,3-Dihydroxy-3-methylpentanoate + NADP+ <=> (R)-3-Hydroxy-3-methyl-2-oxopentanoate + NADPH + H+ (R05068, EC 1.1.1.86). Catalysed by ketol-acid reductoisomerase: ilvC.
9) (R)-2,3-Dihydroxy-3-methylpentanoate => (S)-3-Methyl-2-oxopentanoic acid. (R)-2,3-Dihydroxy-3-methylpentanoate <=> (S)-3-Methyl-2-oxopentanoic acid + H2O (R05070, EC 4.2.1.9). Catalysed by dihydroxy-acid dehydratase: ilvD.
10) (S)-3-Methyl-2-oxopentanoic acid => L-Isoleucine. L-Isoleucine + 2-Oxoglutarate <=> (S)-3-Methyl-2-oxopentanoic acid + L-Glutamate (R02199, EC 2.6.1.42). Catalysed by branched-chain amino acid aminotransferase: ilvE.

Leucine biosynthesis, 2-oxoisovalerate => 2-oxoisocaproate (module M00432, complete in this genome):
1) 3-Methyl-2-oxobutanoic acid + Acetyl-CoA => alpha-Isopropylmalate. alpha-Isopropylmalate + CoA <=> Acetyl-CoA + 3-Methyl-2-oxobutanoic acid + H2O (R01213, EC 2.3.3.13). Catalysed by 2-isopropylmalate synthase: leuA (OSH18_09250).
2) alpha-Isopropylmalate <=> (2R,3S)-3-Isopropylmalate. alpha-Isopropylmalate <=> 2-Isopropylmaleate + H2O (R03968, EC 4.2.1.33). Catalysed by 3-isopropylmalate/(R)-2-methylmalate dehydratase large subunit: leuC (OSH18_09260); 3-isopropylmalate/(R)-2-methylmalate dehydratase small subunit: leuD (OSH18_09265). Then: (2R,3S)-3-Isopropylmalate <=> 2-Isopropylmaleate + H2O (R04001, EC 4.2.1.33). Catalysed by 3-isopropylmalate/(R)-2-methylmalate dehydratase large subunit: leuC; 3-isopropylmalate/(R)-2-methylmalate dehydratase small subunit: leuD.
3) (2R,3S)-3-Isopropylmalate => 4-Methyl-2-oxopentanoate. (2R,3S)-3-Isopropylmalate + NAD+ <=> (2S)-2-Isopropyl-3-oxosuccinate + NADH + H+ (R04426, EC 1.1.1.85). Catalysed by 3-isopropylmalate dehydrogenase: leuB (OSH18_09255). Then: 4-Methyl-2-oxopentanoate + CO2 <=> (2S)-2-Isopropyl-3-oxosuccinate (R01652). Non-enzymatic.

Isoleucine biosynthesis, pyruvate => 2-oxobutanoate (module M00535, partly present):
1) Pyruvate => (R)-2-Methylmalate. Reaction R07399. No gene is listed for this step.
2) (R)-2-Methylmalate => 2-Methylmaleate. (R)-2-Methylmalate <=> 2-Methylmaleate + H2O (R03896, EC 4.2.1.35). Catalysed by 3-isopropylmalate/(R)-2-methylmalate dehydratase large subunit: leuC; 3-isopropylmalate/(R)-2-methylmalate dehydratase small subunit: leuD.
3) 2-Methylmaleate => D-erythro-3-Methylmalate. 2-Methylmaleate + H2O <=> D-erythro-3-Methylmalate (R03898, EC 4.2.1.35). Catalysed by 3-isopropylmalate/(R)-2-methylmalate dehydratase large subunit: leuC; 3-isopropylmalate/(R)-2-methylmalate dehydratase small subunit: leuD.
4) D-erythro-3-Methylmalate => 2-Oxobutanoate. 2-Oxobutanoate + CO2 + NADH + H+ <=> D-erythro-3-Methylmalate + NAD+ (R00994, EC 1.1.1.85). Catalysed by 3-isopropylmalate dehydrogenase: leuB.

Further reactions:
  L-Threonine => 2-Oxobutanoate. L-Threonine <=> 2-Oxobutanoate + Ammonia (R00996, EC 4.3.1.19). Catalysed by threonine dehydratase: ilvA (OSH18_12750), tdcB (OSH18_16025).
  3-Methyl-2-oxobutanoic acid <=> L-Valine. L-Valine + Pyruvate <=> 3-Methyl-2-oxobutanoic acid + L-Alanine (R01215, EC 2.6.1.66). Catalysed by valine--pyruvate aminotransferase: avtA (OSH18_12070); alanine-synthesizing transaminase: alaA (OSH18_19885).
  L-Leucine <=> 4-Methyl-2-oxopentanoate. L-Leucine + 2-Oxoglutarate <=> 4-Methyl-2-oxopentanoate + L-Glutamate (R01090, EC 2.6.1.42). Catalysed by branched-chain amino acid aminotransferase: ilvE.

Modules complete in this genome:
  Valine/isoleucine biosynthesis, pyruvate => valine / 2-oxobutanoate => isoleucine (M00019)
  Isoleucine biosynthesis, threonine => 2-oxobutanoate => isoleucine (M00570)
  Leucine biosynthesis, 2-oxoisovalerate => 2-oxoisocaproate (M00432)
